Pathway: Two-component system - Pseudovibrio sp. FO-BEG1
KEGG pathway psf02020
Organism: Pseudovibrio sp. FO-BEG1 (Prokaryotes > Bacteria > Alphaproteobacteria > Pseudovibrio)
Derived from the reference map by orthology, which does not show that the pathway is active here.
Class: Environmental Information Processing > Signal transduction

Two-component signal transduction systems enable bacteria to sense, respond, and adapt to changes in their environment or in their intracellular state. Each two-component system consists of a sensor protein-histidine kinase (HK) and a response regulator (RR). In the prototypical two-component pathway, the sensor HK phosphorylates its own conserved His residue in response to a signal(s) in the environment. Subsequently, the phosphoryl group of HK is transferred onto a specific Asp residue on the RR. The activated RR can then effect changes in cellular physiology, often by regulating gene expression. Two-component pathways thus often enable cells to sense and respond to stimuli by inducing changes in transcription.

Interactions and regulation (reference wiring, genes placed by orthology)
* Key: -> activation, -| inhibition, => induced expression, =| repressed expression, --- binding, -+- dissociation, ..> indirect effect, -/- lost interaction, ... state change.
* Orthophosphate is linked to phoR (relation type not given)
* phoR -> phoB (phosphorylation)
* phoB => PSE_2813 [ALP]
* Potassium cation is linked to PSE_4425 [envZ] (relation type not given)
* PSE_4425 [envZ] -> PSE_1937 [ompR]/PSE_4424 [ompR] (phosphorylation)
* Trimethylamine N-oxide is linked to PSE_4523 [torS] (relation type not given)
* PSE_4523 [torS] -> PSE_3934 [torR] (phosphorylation)
* PSE_3934 [torR] => PSE_3935 [torC]/PSE_4525 [torC]; PSE_3936 [torD]/PSE_4526 [torD]
* qseB => PSE_2612 [fliC]/PSE_2613 [fliC]/PSE_4100 [fliC]; motA
* PSE_p0093 [tctE] -> PSE_p0092 [tctD] (phosphorylation)
* PSE_p0092 [tctD] => PSE_p0089 [tctA]; PSE_p0090 [tctB]; PSE_p0091 [tctC]
* glnD -> glnB
* glnB -> PSE_3277 [glnL]
* PSE_3277 [glnL] -> PSE_3276 [glnG] (phosphorylation)
* PSE_3276 [glnG] => PSE_1242 [glnA] group (PSE_1242 [glnA], PSE_3459 [glnA], PSE_3658 [glnA], PSE_4206 [glnA], PSE_p0346 [glnA])
* Nitrogen is linked to PSE_3277 [glnL] and PSE_3275 [ntrY] (relation type not given)
* PSE_3275 [ntrY] -> PSE_3274 [ntrX] (phosphorylation)
* Succinate/(S)-Malate/L-Aspartate is linked to PSE_4934 [dctB] (relation type not given)
* PSE_4934 [dctB] -> PSE_4933 [dctD] (phosphorylation)
* PSE_0642 [chvG] -> PSE_0640 [chvI] (phosphorylation)
* the complex of cheA + PSE_0032 [mcp] group (PSE_0032 [mcp], PSE_0736 [mcp], PSE_0861 [mcp], PSE_0941 [mcp], PSE_1014 [mcp], PSE_1208 [mcp], PSE_1652 [mcp], PSE_1948 [mcp], PSE_1997 [mcp], PSE_2163 [mcp], PSE_2691 [mcp], PSE_3853 [mcp], PSE_4792 [mcp], PSE_4925 [mcp], PSE_p0007 [mcp], PSE_p0262 [mcp], PSE_p0264 [mcp]) + cheW -> PSE_1505 [cheY] group (PSE_1505 [cheY], PSE_1770 [cheY], PSE_2653 [cheY], PSE_4651 [cheY]); PSE_4650 [cheB] (phosphorylation)
* PSE_4650 [cheB] -| PSE_0032 [mcp] group (demethylation)
* PSE_4649 [cheR] -> PSE_0032 [mcp] group (methylation)
* PSE_3791 [divK] -> PSE_2489 [pleC]/PSE_2559 [pleC]
* PSE_3791 [divK] -| PSE_4074 [cckA] (indirect effect)
* PSE_4074 [cckA] -> PSE_4654 [chpT] (phosphorylation)
* PSE_4654 [chpT] -| PSE_4773 [cpdR] (phosphorylation)
* PSE_4654 [chpT] -> PSE_4642 [ctrA] (phosphorylation)
* Tetrathionate is linked to ttrS (relation type not given)
* Oxygen is linked to PSE_1755 [fixL] (relation type not given)
* PSE_1755 [fixL] -> PSE_1756 [fixJ] (phosphorylation)
* PSE_1756 [fixJ] => PSE_5047 [fixK]
* Pyruvate -> PSE_1153 [btsS]
* PSE_1153 [btsS] -> PSE_1152 [btsR] (phosphorylation)
* cis-11-Methyl-2-dodecenoic acid/12-Methyltetradecanoic acid is linked to PSE_4529 [rpfC] (relation type not given)
* PSE_4529 [rpfC] -+- PSE_4528 [rpfF]
* PSE_0579 [regB] -> PSE_0580 [regA] (phosphorylation)
* PSE_0580 [regA] => soxE/PSE_0527 [CYC]/PSE_1460 [CYC]; petA; PSE_4449 [fbcH]; PSE_4448 [CYC1]/PSE_4449 [fbcH]; PSE_1761 [ccoN]; PSE_1762 [ccoO]; PSE_1763 [ccoQ]; PSE_1764 [ccoP]; PSE_1416 [cydA]; PSE_1415 [cydB]

Genes
* phoR (PSE_1687): Alkaline phosphatase synthesis sensor protein PhoR [K07636; EC 2.7.13.3]
* phoB (PSE_1693): Phosphate regulon transcriptional regulatory protein phoB [K07657]
* PSE_2813: Alkaline phosphatase [K01077; EC 3.1.3.1]
* PSE_1350: phosphate ABC transporter, periplasmic phosphate-binding protein [K02040]
* pstS (PSE_1688): phosphate ABC transporter, periplasmic binding protein [K02040]
* PSE_4425: periplasmic sensor signal transduction histidine kinase [K07638; EC 2.7.13.3]
* PSE_1937: two component response regulator [K07659]
* PSE_4424: two component transcriptional regulator, winged helix family [K07659]
* degP (PSE_2484): Serine protease [K04771; EC 3.4.21.107]
* PSE_4228: Trypsin-like serine protease [K04771; EC 3.4.21.107]
* PSE_1914: efflux transporter, RND family, MFP subunit [K07798]
* PSE_1915: heavy metal efflux pump, CzcA family [K07787]
* qseB (PSE_2894): Transcriptional regulatory protein QseB [K07666]
* PSE_2612: flagellin domain protein [K02406]
* PSE_2613: flagellin domain protein [K02406]
* PSE_4100: protein containing Flagellin, N-terminal domain [K02406]
* motA (PSE_2595): flagellar motor protein MotA [K02556]
* motA (PSE_4797): Chemotaxis protein MotA [K02556]
* PSE_4523: Signal transduction histidine kinase, TMAO sensor TorS [K07647; EC 2.7.13.3]
* PSE_3934: two component transcriptional regulator, winged helix family [K07772]
* PSE_3935: trimethylamine-N-oxide reductase c-type cytochrome TorC [K03532]
* PSE_4525: trimethylamine-N-oxide reductase c-type cytochrome TorC [K03532]
* PSE_3936: Cytoplasmic chaperone TorD [K03533]
* PSE_4526: Cytoplasmic chaperone TorD [K03533]
* PSE_p0093: periplasmic sensor signal transduction histidine kinase [K07649; EC 2.7.13.3]
* PSE_p0092: two component transcriptional regulator, winged helix family [K07774]
* PSE_p0089: protein containing DUF112, transmembrane [K07793]
* PSE_p0090: hypothetical protein [K07794]
* PSE_p0091: bordetella uptake family protein [K07795]
* PSE_3555: Cytochrome oxidase assembly [K02259; EC 1.17.99.9]
* PSE_0409: chromosomal replication initiation protein [K02313]
* PSE_0642: sensor histidine kinase ChvG [K14980; EC 2.7.13.3]
* PSE_0640: two component transcriptional regulator, winged helix family [K14981]
* citE (PSE_0238): Citrate lyase subunit beta [K01644; EC 4.1.3.34]
* citE (PSE_3960): Citrate lyase subunit beta [K01644; EC 4.1.3.34]
* PSE_1153: two component system sensor histidine kinase [K27882; EC 2.7.13.3]
* PSE_1152: two component response-regulatory protein YehT [K27883]
* narG (PSE_0757): Respiratory nitrate reductase, alpha subunit [K00370; EC 1.7.5.1, 1.7.99.-]
* narH (PSE_0758): Respiratory nitrate reductase beta subunit [K00371; EC 1.7.5.1, 1.7.99.-]
* narI (PSE_0760): Respiratory nitrate reductase, gamma subunit [K00374; EC 1.7.5.1, 1.7.99.-]
* narJ (PSE_0759): Respiratory nitrate reductase, delta subunit [K00373]
* PSE_0019: Flp/Fap pilin component [K02651]
* PSE_1069: hypothetical protein [K02651]
* PSE_2576: Flp/Fap pilin component [K02651]
* PSE_1071: Pilus assembly, Flp-type CpaB [K02279]
* PSE_1072: bacterial type II/III secretion system protein [K02280]
* PSE_1075: response regulator receiver protein [K02282]
* PSE_1076: type II/IV secretion system protein, TadA subfamily [K02283; EC 7.4.2.8]
* PSE_1077: type II secretion system protein [K12510]
* PSE_1078: type II secretion system protein [K12511]
* glnD (PSE_0344): [Protein-PII] uridylyltransferase [K00990; EC 2.7.7.59]
* glnB (PSE_3458): Nitrogen regulatory protein PII [K04751]
* PSE_3277: signal transduction histidine kinase, nitrogen specific, NtrB [K07708; EC 2.7.13.3]
* PSE_3276: two component response regulator [K07712]
* PSE_1242: glutamine synthetase family protein [K01915; EC 6.3.1.2]
* PSE_3459: glutamine synthetase, type I [K01915; EC 6.3.1.2]
* PSE_3658: glutamine synthetase family protein [K01915; EC 6.3.1.2]
* PSE_4206: glutamine synthetase, catalytic region [K01915; EC 6.3.1.2]
* PSE_p0346: gamma-glutamylisopropylamide synthetase [K01915; EC 6.3.1.2]
* PSE_3275: multi-sensor signal transduction histidine kinase [K13598; EC 2.7.13.3]
* PSE_3274: protein containing RNA polymerase sigma factor 54 [K13599]
* phbA (PSE_0174): Acetyl-CoA acetyltransferase [K00626; EC 2.3.1.9]
* PSE_1228: acetyl-CoA acetyltransferase [K00626; EC 2.3.1.9]
* PSE_1730: acetyl-CoA acetyltransferase [K00626; EC 2.3.1.9]
* PSE_p0060: acetyl-CoA acetyltransferase [K00626; EC 2.3.1.9]
* PSE_4934: integral membrane sensor signal transduction histidine kinase [K10125; EC 2.7.13.3]
* PSE_4933: two component, sigma54 specific, transcriptional regulator, fis family [K10126]
* PSE_0691: RNA polymerase, sigma 54 subunit, RpoN [K03092]
* PSE_4649: protein-glutamate O-methyltransferase [K00575; EC 2.1.1.80]
* PSE_0032: methyl accepting chemotaxis protein [K03406]
* PSE_0736: Methyl-accepting chemotaxis protein [K03406]
* PSE_0861: methyl-accepting chemotaxis sensory transducer [K03406]
* PSE_0941: methyl-accepting chemotaxis receptor/sensory transducer [K03406]
* PSE_1014: methyl-accepting chemotaxis sensory transducer [K03406]
* PSE_1208: Methyl-accepting chemotaxis protein [K03406]
* PSE_1652: methyl-accepting chemotaxis sensory transducer [K03406]
* PSE_1948: methyl-accepting chemotaxis sensory transducer [K03406]
* PSE_1997: methyl-accepting chemotaxis receptor/sensory transducer [K03406]
* PSE_2163: methyl-accepting chemotaxis sensory transducer [K03406]
* PSE_2691: methyl-accepting chemotaxis receptor/sensory transducer [K03406]
* PSE_3853: methyl-accepting chemotaxis sensory transducer [K03406]
* PSE_4792: methyl-accepting chemotaxis receptor/sensory transducer [K03406]
* PSE_4925: methyl-accepting chemotaxis protein [K03406]
* PSE_p0007: methyl-accepting chemotaxis protein [K03406]
* PSE_p0262: methyl-accepting chemotaxis sensory transducer [K03406]
* PSE_p0264: methyl-accepting chemotaxis receptor/sensory transducer [K03406]
* cheW (PSE_4652): Chemotaxis protein CheW [K03408]
* cheA (PSE_4653): Chemotaxis protein CheA [K03407; EC 2.7.13.3]
* PSE_1505: response regulator receiver domain protein (CheY-like) [K03413]
* PSE_1770: response regulator receiver domain protein (CheY-like) [K03413]
* PSE_2653: response regulator receiver domain protein (CheY-like) [K03413]
* PSE_4651: response regulator receiver domain protein (CheY-like) [K03413]
* PSE_4650: response regulator receiver modulated CheB methylesterase [K03412; EC 3.1.1.61, 3.5.1.44]
* PSE_2489: multi-sensor signal transduction histidine kinase [K07716; EC 2.7.13.3]
* PSE_2559: integral membrane sensor signal transduction histidine kinase [K07716; EC 2.7.13.3]
* PSE_3791: response regulator receiver protein [K11443]
* PSE_4074: multi-sensor hybrid histidine kinase [K13587; EC 2.7.13.3]
* PSE_4654: hypothetical protein [K13588]
* PSE_4642: two component transcriptional regulator, winged helix family [K13584]
* PSE_4773: response regulator receiver protein [K13589]
* dctP (PSE_0925): TRAP dicarboxylate transporter, DctP subunit [K11688]
* dctP (PSE_1209): TRAP dicarboxylate transporter, DctP subunit [K11688]
* dctP (PSE_1426): TRAP dicarboxylate transporter, DctP subunit [K11688]
* dctP (PSE_1890): TRAP dicarboxylate transporter, DctP subunit [K11688]
* dctP (PSE_1921): TRAP dicarboxylate transporter, DctP subunit [K11688]
* dctP (PSE_1926): TRAP dicarboxylate transporter, DctP subunit [K11688]
* dctP (PSE_2276): TRAP dicarboxylate transporter, DctP subunit [K11688]
* dctP (PSE_2348): TRAP dicarboxylate transporter, DctP subunit [K11688]
* dctP (PSE_2801): TRAP dicarboxylate transporter, DctP subunit [K11688]
* dctP (PSE_2830): TRAP dicarboxylate transporter, DctP subunit [K11688]
* dctP (PSE_2946): TRAP dicarboxylate transporter, DctP subunit [K11688]
* dctP (PSE_3111): TRAP dicarboxylate transporter, DctP subunit [K11688]
* dctP (PSE_3664): TRAP dicarboxylate transporter, DctP subunit [K11688]
* dctP (PSE_3723): TRAP dicarboxylate transporter, DctP subunit [K11688]
* dctP (PSE_3912): TRAP dicarboxylate transporter, DctP subunit [K11688]
* PSE_4136: TRAP dicarboxylate transporter-DctP subunit [K11688]
* dctP (PSE_4812): TRAP dicarboxylate transporter, DctP subunit [K11688]
* dctP (PSE_4845): TRAP dicarboxylate transporter, DctP subunit [K11688]
* dctP (PSE_4929): TRAP dicarboxylate transporter, DctP subunit [K11688]
* dctP (PSE_4932): TRAP dicarboxylate transporter, DctP subunit [K11688]
* dctP (PSE_p0100): TRAP dicarboxylate transporter, DctP subunit [K11688]
* dctP (PSE_p0107): TRAP dicarboxylate transporter, DctP subunit [K11688]
* dctP (PSE_p0130): TRAP dicarboxylate transporter, DctP subunit [K11688]
* dctP (PSE_p0327): TRAP dicarboxylate transporter, DctP subunit [K11688]
* dctP (PSE_p0345): TRAP dicarboxylate transporter, DctP subunit [K11688]
* dctP (PSE_p0362): TRAP dicarboxylate transporter, DctP subunit [K11688]
* dctP (PSE_p0371): TRAP dicarboxylate transporter, DctP subunit [K11688]
* dctP (PSE_p0396): TRAP dicarboxylate transporter, DctP subunit [K11688]
* dctQ (PSE_0924): TRAP dicarboxylate transporter, DctQ subunit [K11689]
* dctQ (PSE_1317): TRAP dicarboxylate transporter, DctQ subunit [K11689]
* dctQ (PSE_1427): TRAP dicarboxylate transporter, DctQ subunit [K11689]
* dctQ (PSE_1835): TRAP dicarboxylate transporter, DctQ subunit [K11689]
* dctQ (PSE_1889): TRAP dicarboxylate transporter, DctQ subunit [K11689]
* dctQ (PSE_1920): TRAP dicarboxylate transporter, DctQ subunit [K11689]
* dctQ (PSE_2275): TRAP dicarboxylate transporter [K11689]
* dctQ (PSE_2346): TRAP dicarboxylate transporter, DctQ subunit [K11689]
* dctQ (PSE_2802): TRAP dicarboxylate transporter, DctQ subunit [K11689]
* dctQ (PSE_2831): TRAP dicarboxylate transporter, DctQ subunit [K11689]
* dctQ (PSE_2947): TRAP dicarboxylate transporter, DctQ subunit [K11689]
* dctQ (PSE_3112): TRAP dicarboxylate transporter, DctQ subunit [K11689]
* dctQ (PSE_3665): TRAP dicarboxylate transporter, DctQ subunit [K11689]
* dctQ (PSE_3722): TRAP dicarboxylate transporter, DctQ subunit [K11689]
* dctQ (PSE_3913): TRAP dicarboxylate transporter, DctQ subunit [K11689]
* dctQ (PSE_4811): TRAP dicarboxylate transporter, DctQ subunit [K11689]
* dctQ (PSE_4931): TRAP dicarboxylate transporter, DctQ subunit [K11689]
* dctQ (PSE_p0101): TRAP dicarboxylate transporter, DctQ subunit [K11689]
* dctQ (PSE_p0108): TRAP dicarboxylate transporter, DctQ subunit [K11689]
* dctQ (PSE_p0131): TRAP dicarboxylate transporter, DctQ subunit [K11689]
* dctQ (PSE_p0325): TRAP dicarboxylate transporter, DctQ subunit [K11689]
* dctQ (PSE_p0343): TRAP dicarboxylate transporter, DctQ subunit [K11689]
* dctQ (PSE_p0363): TRAP dicarboxylate transporter, DctQ subunit [K11689]
* dctQ (PSE_p0370): TRAP dicarboxylate transporter, DctQ subunit [K11689]
* dctQ (PSE_p0395): TRAP dicarboxylate transporter, DctQ subunit [K11689]
* dctM (PSE_0923): TRAP dicarboxylate transporter, DctM subunit [K11690]
* dctM (PSE_1316): TRAP dicarboxylate transporter, DctM subunit [K11690]
* dctM (PSE_1428): TRAP dicarboxylate transporter, DctM subunit [K11690]
* dctM (PSE_1888): TRAP dicarboxylate transporter, DctM subunit [K11690]
* dctM (PSE_1919): TRAP dicarboxylate transporter, DctM subunit [K11690]
* dctM (PSE_2274): TRAP dicarboxylate transporter, DctM subunit [K11690]
* dctM (PSE_2347): TRAP dicarboxylate transporter, DctM subunit [K11690]
* dctM (PSE_2803): TRAP dicarboxylate transporter, DctM subunit [K11690]
* dctM (PSE_2832): TRAP dicarboxylate transporter, DctM subunit [K11690]
* dctM (PSE_2948): TRAP dicarboxylate transporter, DctM subunit [K11690]
* dctM (PSE_3113): TRAP dicarboxylate transporter, DctM subunit [K11690]
* dctM (PSE_3666): TRAP dicarboxylate transporter, DctM subunit [K11690]
* dctM (PSE_3721): TRAP dicarboxylate transporter, DctM subunit [K11690]
* dctM (PSE_3914): TRAP dicarboxylate transporter, DctM subunit [K11690]
* dctM (PSE_4810): TRAP dicarboxylate transporter, DctM subunit [K11690]
* dctM (PSE_4930): TRAP dicarboxylate transporter, DctM subunit [K11690]
* dctM (PSE_p0102): TRAP dicarboxylate transporter, DctM subunit [K11690]
* dctM (PSE_p0109): TRAP dicarboxylate transporter, DctM subunit [K11690]
* dctM (PSE_p0132): TRAP dicarboxylate transporter, DctM subunit [K11690]
* dctM (PSE_p0326): TRAP dicarboxylate transporter, DctM subunit [K11690]
* dctM (PSE_p0344): TRAP dicarboxylate transporter, DctM subunit [K11690]
* dctM (PSE_p0364): TRAP dicarboxylate transporter, DctM subunit [K11690]
* dctM (PSE_p0369): TRAP dicarboxylate transporter, DctM subunit [K11690]
* dctM (PSE_p0394): TRAP dicarboxylate transporter, DctM subunit [K11690]
* dctQM (PSE_1925): TRAP dicarboxylate transporter, fused membrane component DctQM [K21393]
* ttrS (PSE_2175): Tetrathionate reductase complex: sensory transduction histidine kinase [K13040; EC 2.7.13.3]
* ttrA (PSE_2184): protein containing Molybdopterin oxidoreductase//Molybdopterin dinucleotide-binding region [K08357]
* ttrB (PSE_2182): Tetrathionate reductase subunit B [K08358]
* ttrC (PSE_2183): Tetrathionate reductase subunit C [K08359]
* PSE_1755: multi-sensor signal transduction histidine kinase [K14986; EC 2.7.13.3]
* PSE_1756: hypothetical protein [K14987]
* PSE_5047: transcriptional regulator FixK [K15861]
* PSE_4484: two component response regulator [K10943]
* PSE_4529: multi-sensor hybrid histidine kinase [K10715; EC 2.7.13.3]
* PSE_1202: protein containing cyclic nucleotide-binding domain [K10914]
* PSE_1479: transcriptional regulator, Crp/Fnr family [K10914]
* PSE_3712: Cyclic nucleotide-binding domain protein [K10914]
* PSE_4528: Enoyl-CoA hydratase/isomerase [K13816]
* PSE_0579: periplasmic sensor signal transduction histidine kinase [K15011; EC 2.7.13.3]
* PSE_0580: two component transcriptional regulator, Fis family [K15012]
* petA (PSE_4450): Ubiquinol-cytochrome c reductase iron-sulfur subunit [K00411; EC 7.1.1.8]
* PSE_4449: apocytochrome b [K00410, K00412]
* PSE_4448: Cytochrome c1 [K00413]
* PSE_0527: cytochrome c, class I [K08738]
* soxE (PSE_1360): Diheme cytochrome c SoxE [K08738]
* PSE_1460: diheme cytochrome c SoxD [K08738]
* PSE_1761: cytochrome c oxidase, cbb3-type, subunit I [K00404; EC 7.1.1.9]
* PSE_1762: cytochrome c oxidase, cbb3-type, subunit II [K00405]
* PSE_1763: Cbb3-type cytochrome oxidase component [K00407]
* PSE_1764: cytochrome c oxidase, cbb3-type, subunit III [K00406]
* PSE_1416: cytochrome d ubiquinol oxidase, subunit I [K00425; EC 7.1.1.7]
* PSE_1415: cytochrome d ubiquinol oxidase, subunit II [K00426; EC 7.1.1.7]
* PSE_3486: type I secretion outer membrane protein, TolC family [K12340]
* PSE_2937: polysaccharide biosynthesis/export protein [K01991]
* PSE_3560: Polysaccharide export protein [K01991]
* PSE_p0048: capsular polysaccharide biosynthesis/export periplasmic protein [K01991]
* PSE_p0220: polysaccharide biosynthesis/export protein [K01991]
* PSE_0197: Protein-tyrosine phosphatase, low molecular weight [K25307; EC 3.1.3.48]
* PSE_3559: exopolysaccharide transport protein [K16692; EC 2.7.10.3]
* wecB (PSE_3165): UDP-N-acetylglucosamine 2-epimerase [K01791; EC 5.1.3.14]
* PSE_p0157: Fe(2+)-dicitrate sensor, transmembrane component [K07165]

Compounds on the reference map, across all species
Oxygen; Orthophosphate; L-Glutamate; D-Glucose; Manganese; Oxaloacetate; Zinc cation; Succinate; L-Aspartate; L-Glutamine; Copper; Nitrite; D-Glucose 6-phosphate; Fumarate; (S)-Malate; Citrate; Acetoacetate; CO; Potassium cation; Nitrate; Hydrogen; Nickel; Magnesium cation; Ubiquinone; Nitric oxide; L-Noradrenaline; Nitrogen; L-Adrenaline; Menaquinone; L-Fucose; Trimethylamine N-oxide; Bacitracin; Tetrathionate; (3R)-3-Hydroxydodecanoyl-[acyl-carrier protein]; 2-Demethylmenaquinone; Fe-enterobactin; Vancomycin; Lead; Polymyxin B; N-(3-(S)-Hydroxybutyryl)homoserine lactone; 3-Hydroxy-palmitic acid methyl ester; Ramoplanin A2; Colistin sulfate; Fe3+; AI-2; 3',5'-Cyclic diGMP; CAI-1; 12-Methyltetradecanoic acid; cis-11-Methyl-2-dodecenoic acid; AIP-1; CSP; AIP-2; AIP-3; AIP-4; AgrD1 peptide

Related pathways
* Oxidative phosphorylation; Peptidoglycan biosynthesis; Nitrogen metabolism; Bacterial chemotaxis; Flagellar assembly; Bacterial secretion system
